Purine biosynthesis in Antarctobacter heliothermus SMS3

Genome GCF_002237555.1 (Alphaproteobacteria); 16 of 20 orthologous groups present.

- PurF, Glutamine phosphoribosylpyrophosphate amidotransferase (COG0034; EC 2.4.2.14): ANTHELSMS3_RS13920 (WP_254694928.1, 496 aa)
  5-phospho-beta-D-ribosylamine + L-glutamate + diphosphate = 5-phospho-alpha-D-ribose 1-diphosphate + L-glutamine + H2O
- PurD, Phosphoribosylamine-glycine ligase (COG0151; EC 6.3.4.13): ANTHELSMS3_RS21220 (WP_094036615.1, 421 aa)
  5-phospho-beta-D-ribosylamine + glycine + ATP = N(1)-(5-phospho-beta-D-ribosyl)glycinamide + ADP + phosphate + H(+)
- PurN, Folate-dependent phosphoribosylglycinamide formyltransferase (COG0299; EC 2.1.2.2): ANTHELSMS3_RS16460 (WP_094035819.1, 197 aa)
  N(1)-(5-phospho-beta-D-ribosyl)glycinamide + (6R)-10-formyltetrahydrofolate = N(2)-formyl-N(1)-(5-phospho-beta-D-ribosyl)glycinamide + (6S)-5,6,7,8-tetrahydrofolate + H(+)
- PurL1, Phosphoribosylformylglycinamidine (FGAM) synthase, synthetase domain (COG0046; EC 6.3.5.3): ANTHELSMS3_RS14075 (WP_094035419.1, 719 aa)
  N(2)-formyl-N(1)-(5-phospho-beta-D-ribosyl)glycinamide + L-glutamine + ATP + H2O = 2-formamido-N(1)-(5-O-phospho-beta-D-ribosyl)acetamidine + L-glutamate + ADP + phosphate + H(+)
- PurL2, Phosphoribosylformylglycinamidine (FGAM) synthase, glutamine amidotransferase domain (COG0047; EC 6.3.5.3): ANTHELSMS3_RS16385 (WP_094035806.1, 221 aa)
  N(2)-formyl-N(1)-(5-phospho-beta-D-ribosyl)glycinamide + L-glutamine + ATP + H2O = 2-formamido-N(1)-(5-O-phospho-beta-D-ribosyl)acetamidine + L-glutamate + ADP + phosphate + H(+)
- PurS, Phosphoribosylformylglycinamidine (FGAM) synthase, PurS subunit (COG1828; EC 6.3.5.3): ANTHELSMS3_RS16380 (WP_094035805.1, 76 aa)
  N(2)-formyl-N(1)-(5-phospho-beta-D-ribosyl)glycinamide + L-glutamine + ATP + H2O = 2-formamido-N(1)-(5-O-phospho-beta-D-ribosyl)acetamidine + L-glutamate + ADP + phosphate + H(+)
- PurM, Phosphoribosylaminoimidazole (AIR) synthetase (COG0150; EC 6.3.3.1): ANTHELSMS3_RS16455 (WP_094035818.1, 348 aa)
  2-formamido-N(1)-(5-O-phospho-beta-D-ribosyl)acetamidine + ATP = 5-amino-1-(5-phospho-beta-D-ribosyl)imidazole + ADP + phosphate + H(+)
- PurK, Phosphoribosylaminoimidazole carboxylase (NCAIR synthetase) (COG0026; EC 6.3.4.18): ANTHELSMS3_RS07365 (WP_094034307.1, 357 aa)
  5-amino-1-(5-phospho-beta-D-ribosyl)imidazole + hydrogencarbonate + ATP = 5-carboxyamino-1-(5-phospho-D-ribosyl)imidazole + ADP + phosphate + 2 H(+)
- PurE, Phosphoribosylcarboxyaminoimidazole (NCAIR) mutase (COG0041; EC 5.4.99.18): ANTHELSMS3_RS07370 (WP_094034308.1, 162 aa)
  5-carboxyamino-1-(5-phospho-D-ribosyl)imidazole + H(+) = 5-amino-1-(5-phospho-D-ribosyl)imidazole-4-carboxylate
- PurC, Phosphoribosylaminoimidazole-succinocarboxamide (SAICAR) synthase (COG0152; EC 6.3.2.6): ANTHELSMS3_RS16365 (WP_094035802.1, 253 aa)
  5-amino-1-(5-phospho-D-ribosyl)imidazole-4-carboxylate + L-aspartate + ATP = (2S)-2-[5-amino-1-(5-phospho-beta-D-ribosyl)imidazole-4-carboxamido]succinate + ADP + phosphate + 2 H(+)
- PurB, Adenylosuccinate lyase (COG0015; EC 4.3.2.2): ANTHELSMS3_RS02025 (WP_094033416.1, 443 aa), ANTHELSMS3_RS18120 (WP_094036106.1, 434 aa)
  (1) N(6)-(1,2-dicarboxyethyl)-AMP = fumarate + AMP. (2) (2S)-2-[5-amino-1-(5-phospho-beta-D-ribosyl)imidazole-4-carboxamido]succinate = 5-amino-1-(5-phospho-beta-D-ribosyl)imidazole-4-carboxamide + fumarate
- PurH, Phosphoribosylaminoimidazolecarboxamide formyltransferase (AICAR transformylase) (COG0138; EC 2.1.2.3): ANTHELSMS3_RS09945 (WP_094034729.1, 529 aa)
  (6R)-10-formyltetrahydrofolate + 5-amino-1-(5-phospho-beta-D-ribosyl)imidazole-4-carboxamide = 5-formamido-1-(5-phospho-D-ribosyl)imidazole-4-carboxamide + (6S)-5,6,7,8-tetrahydrofolate
- PurA, Adenylosuccinate synthase (COG0104; EC 6.3.4.4): ANTHELSMS3_RS21250 (WP_094036620.1, 431 aa)
  IMP + L-aspartate + GTP = N(6)-(1,2-dicarboxyethyl)-AMP + GDP + phosphate + 2 H(+)
- GuaB, IMP dehydrogenase/GMP reductase (COG0516; EC 1.1.1.205): ANTHELSMS3_RS17555 (WP_094036013.1, 482 aa)
  IMP + NAD(+) + H2O = XMP + NADH + H(+)
- GuaA1, GMP synthase, glutamine amidotransferase domain (COG0518; EC 6.3.5.2): ANTHELSMS3_RS13650 (WP_094037124.1, 522 aa), ANTHELSMS3_RS20790 (WP_094036539.1, 244 aa), ANTHELSMS3_RS21190 (WP_094036610.1, 232 aa)
  XMP + L-glutamine + ATP + H2O = GMP + L-glutamate + AMP + diphosphate + 2 H(+)
- GuaA2, GMP synthase, PP-ATPase domain/subunit (COG0519; EC 6.3.5.2): ANTHELSMS3_RS13650 (WP_094037124.1, 522 aa)
  XMP + L-glutamine + ATP + H2O = GMP + L-glutamate + AMP + diphosphate + 2 H(+)
Not found in this genome: PurT (COG0027), PurU (COG0788), PurP (COG1759), PurO (COG3363)
